Glyoxylate cycle in Brevibacillus antibioticus

Class: Carbohydrate metabolism. Proteins placed by automatic annotation (unreviewed entries).

Sub-pathway: (S)-malate from isocitrate
Step 2 of 2: malate synthase (EC 2.3.3.9). Genes: aceB (E8L90_23225, A0A4U2YF31)
  glyoxylate + acetyl-CoA + H2O = (S)-malate + CoA + H(+) [RHEA:18181]
